Organism: Vreelandella maris. Proteins placed by automatic annotation (unreviewed entries).

Sub-pathway: GMP from guanine
Step 1 of 1: hypoxanthine phosphoribosyltransferase (EC 2.4.2.8); xanthine phosphoribosyltransferase (EC 2.4.2.22). Genes: gpt (HUO07_11730, A0A7Y6V9F7)
  IMP + diphosphate = hypoxanthine + 5-phospho-alpha-D-ribose 1-diphosphate [RHEA:17973]
  GMP + diphosphate = guanine + 5-phospho-alpha-D-ribose 1-diphosphate [RHEA:25424]
  XMP + diphosphate = xanthine + 5-phospho-alpha-D-ribose 1-diphosphate [RHEA:10800]

Pathway: GMP biosynthesis via salvage pathway (purine metabolism) in Vreelandella maris.
